# Nucleotide excision repair - Stutzerimonas degradans
KEGG pathway sdeg03420
Organism: Stutzerimonas degradans (Prokaryotes > Bacteria > other Gammaproteobacteria > Stutzerimonas)
The steps and any description are KEGG's general ones. This genome's genes are matched to them by orthology.
Class: Genetic Information Processing > Replication and repair

Nucleotide excision repair (NER) is a mechanism to recognize and repair bulky DNA damage caused by compounds, environmental carcinogens, and exposure to UV-light. In humans hereditary defects in the NER pathway are linked to at least three diseases: xeroderma pigmentosum (XP), Cockayne syndrome (CS), and trichothiodystrophy (TTD). The repair of damaged DNA involves at least 30 polypeptides within two different sub-pathways of NER known as transcription-coupled repair (TCR-NER) and global genome repair (GGR-NER). TCR refers to the expedited repair of lesions located in the actively transcribed strand of genes by RNA polymerase II (RNAP II). In GGR-NER the first step of damage recognition involves XPC-hHR23B complex together with XPE complex (in prokaryotes, uvrAB complex). The following steps of GGR-NER and TCR-NER are similar.

Genes:
- GOM96_05260: transcription-repair coupling factor [K03723; EC 5.6.2.4]
- uvrA (GOM96_13310): excinuclease ABC subunit UvrA [K03701]
- uvrB (GOM96_05830): excinuclease ABC subunit B [K03702]
- uvrC (GOM96_01855): excinuclease ABC subunit UvrC [K03703]
- uvrD (GOM96_11375): DNA helicase II [K03657; EC 5.6.2.4]
- polA (GOM96_10700): DNA polymerase I [K02335; EC 2.7.7.7]
- ligB (GOM96_12055): NAD-dependent DNA ligase LigB [K01972; EC 6.5.1.2]
- ligA (GOM96_00460): NAD-dependent DNA ligase LigA [K01972; EC 6.5.1.2]
- GOM96_01300: ATP-dependent DNA helicase [K10844; EC 5.6.2.3]
